Organism: Allochromatium palmeri. Proteins placed by automatic annotation (unreviewed entries).

Sub-pathway: chorismate from D-erythrose 4-phosphate and phosphoenolpyruvate
Step 1 of 7: 3-deoxy-7-phosphoheptulonate synthase (EC 2.5.1.54). Genes: GJ668_00700 (A0A6N8E8E9)
  D-erythrose 4-phosphate + phosphoenolpyruvate + H2O = 7-phospho-2-dehydro-3-deoxy-D-arabino-heptonate + phosphate [RHEA:14717]
Step 2 of 7: 3-dehydroquinate synthase (EC 4.2.3.4). Genes: aroB (GJ668_14925, A0A6N8EH01)
  7-phospho-2-dehydro-3-deoxy-D-arabino-heptonate = 3-dehydroquinate + phosphate [RHEA:21968]
Step 3 of 7: 3-dehydroquinate dehydratase (EC 4.2.1.10). Genes: aroQ (GJ668_14000, A0A6N8EHK9)
  3-dehydroquinate = 3-dehydroshikimate + H2O [RHEA:21096]
Step 4 of 7: shikimate dehydrogenase (NADP(+)) (EC 1.1.1.25). Genes: aroE (GJ668_15065, A0A6N8EJ91)
  shikimate + NADP(+) = 3-dehydroshikimate + NADPH + H(+) [RHEA:17737]
Step 5 of 7: shikimate kinase (EC 2.7.1.71). Genes: aroK (GJ668_14920, A0A6N8EIN7)
  shikimate + ATP = 3-phosphoshikimate + ADP + H(+) [RHEA:13121]
Step 6 of 7: 3-phosphoshikimate 1-carboxyvinyltransferase (EC 2.5.1.19). Genes: aroA (GJ668_08470, A0A6N8ECB4)
  3-phosphoshikimate + phosphoenolpyruvate = 5-O-(1-carboxyvinyl)-3-phosphoshikimate + phosphate [RHEA:21256]
Step 7 of 7: chorismate synthase (EC 4.2.3.5). Genes: aroC (GJ668_06470, A0A6N8EB96)
  5-O-(1-carboxyvinyl)-3-phosphoshikimate = chorismate + phosphate [RHEA:21020]

Pathway: chorismate biosynthesis (metabolic intermediate biosynthesis) in Allochromatium palmeri.
